Disease: X-linked chronic idiopathic intestinal pseudo-obstruction
Species: Mus musculus
Database: Rat Genome Database disease ontology annotations
Description: An intestinal pseudo-obstruction that has material basis in mutations in the FLNA gene on chromosome Xq28.
Identifier: DOID:0080681
Synonyms: CIIP; CIIPX; CIIP, X-LINKED; Congenital Idiopathic Intestinal Pseudoobstruction; Intestinal pseudoobstruction chronic idiopathic; Intestinal Pseudoobstruction, Neuronal, Chronic Idiopathic, with Central Nervous System Involvement
Parent terms: is a X-linked recessive disease; is a intestinal pseudo-obstruction
Evidence codes: ISO sequence orthology

Genes annotated directly (1):
- Flna (filamin, alpha): ISO from CTD; ISO from OMIM; ISO from ClinVar PMID:10982489
